Protein translocation > mitochondrion > inner mitochondrion membrane TIM22 insertion system > component Tim10
Micromonas commoda, MapMan bin assignment (PLAZA 5.0)

Identifier: 23.2.4.4
Parent bin: Protein translocation > mitochondrion > inner mitochondrion membrane TIM22 insertion system

Genes assigned to this bin (1):
- MCO07G332
